# Base excision repair - Helicoverpa armigera (cotton bollworm)
KEGG pathway haw03410
Organism: Helicoverpa armigera (cotton bollworm) (Eukaryotes > Animals > Insects > Lepidoptera)
The steps and any description are KEGG's general ones. This genome's genes are matched to them by orthology.
Class: Genetic Information Processing > Replication and repair

Base excision repair (BER) is the predominant DNA damage repair pathway for the processing of small base lesions, derived from oxidation and alkylation damages. BER is normally defined as DNA repair initiated by lesion-specific DNA glycosylases and completed by either of the two sub-pathways: short-patch BER where only one nucleotide is replaced and long-patch BER where 2-13 nucleotides are replaced. Each sub-pathway of BER relies on the formation of protein complexes that assemble at the site of the DNA lesion and facilitate repair in a coordinated fashion. This process of complex formation appears to provide an increase in specificity and efficiency to the BER pathway, thereby facilitating the maintenance of genome integrity by preventing the accumulation of highly toxic repair intermediates.

Genes:
- 110382804: DNA-3-methyladenine glycosylase 1-like [K01246; EC 3.2.2.20]
- DNApol-epsilon255 (110376426): DNA polymerase epsilon catalytic subunit 1 [K02324; EC 2.7.7.7]
- DNApol-epsilon58 (110374007): DNA polymerase epsilon subunit 2 [K02325; EC 2.7.7.7]
- Chrac-14 (110381475): DNA polymerase epsilon subunit 3 [K02326; EC 2.7.7.7]
- PolD1 (110375678): DNA polymerase delta catalytic subunit [K02327; EC 2.7.7.7]
- PolD2 (110370208): DNA polymerase delta subunit 2 [K02328]
- tam (110383064): DNA polymerase gamma 1 [K02332; EC 2.7.7.7]
- DNApol-gamma35 (110377236): DNA polymerase gamma 2 [K02333]
- 110379575: DNA polymerase delta subunit 3 [K03504]
- PolE4 (110375003): DNA polymerase epsilon subunit 4 [K03506; EC 2.7.7.7]
- Ogg1 (110375625): N-glycosylase/DNA lyase isoform X1 [K03660; EC 3.2.2.-, 4.2.99.18]
- Fen1 (110383072): flap endonuclease 1 [K04799; EC 3.1.-.-]
- Pcna (110370506): proliferating cell nuclear antigen [K04802]
- Parg (110384430): poly(ADP-ribose) glycohydrolase [K07759; EC 3.2.1.143]
- PNKP (110374775): uncharacterized protein F21D5.5 [K08073; EC 3.1.3.32, 2.7.1.78]
- DNAlig1 (110376636): DNA ligase 1 [K10747; EC 6.5.1.1, 6.5.1.6, 6.5.1.7]
- Gnf1 (110383374): replication factor C subunit 1 [K10754]
- 110371094: replication factor C subunit 4 [K10755]
- RfC4 (110380397): replication factor C subunit 2 [K10755]
- RfC3 (110372793): replication factor C subunit 5 [K10756]
- RfC38 (110377481): replication factor C subunit 3 [K10756]
- Rrp1 (110374398): DNA-(apurinic or apyrimidinic site) endonuclease [K10771; EC 3.1.11.2]
- DNAlig3 (110381686): DNA ligase 3 [K10776; EC 6.5.1.1]
- Smug (110378610): single-strand selective monofunctional uracil DNA glycosylase isoform X1 [K10800; EC 3.2.2.-]
- 110370771: methyl-CpG-binding domain protein 4 [K10801; EC 3.2.2.-]
- 110371859: high mobility group protein DSP1 isoform X1 [K10802]
- XRCC1 (110381584): DNA repair protein XRCC1 [K10803]
- gkt (110380114): probable tyrosyl-DNA phosphodiesterase isoform X1 [K10862; EC 3.1.4.-]
- Aptx (110379623): aprataxin [K10863; EC 3.6.1.70, 3.6.1.71, 3.6.1.72]
- Tdg (110382226): LOW QUALITY PROTEIN: uncharacterized protein LOC110382226 [K20813; EC 3.2.2.29]
- Parp1 (110384099): poly [ADP-ribose] polymerase [K24070; EC 2.4.2.30]
